Organism: Lupinus albus
Source: MapMan bin assignment (PLAZA 5.0)

CHD1-type factor (2):
Lalb_Chr04g0249101 Lalb_Chr10g0106381

CHD3-type factor (6):
Lalb_Chr07g0188451, Lalb_Chr08g0244361, Lalb_Chr12g0209031, Lalb_Chr22g0361401, Lalb_Chr23g0268291, Lalb_Chr24g0402041

MapMan bin: Chromatin organisation > nucleosome remodeling > CHD chromatin remodeling activities
Identifier: 12.4.7
Parent bin: Chromatin organisation > nucleosome remodeling
Child terms with annotated genes: Chromatin organisation > nucleosome remodeling > CHD chromatin remodeling activities > CHD1-type chromatin remodeling factor (CHR5) (2); Chromatin organisation > nucleosome remodeling > CHD chromatin remodeling activities > CHD3-type chromatin remodeling factor (PKL/PKR) (6)
